Sulfur relay system - Salinivibrio kushneri
KEGG pathway sks04122
Organism: Salinivibrio kushneri (Prokaryotes > Bacteria > other Gammaproteobacteria > Salinivibrio)
The steps and any description are KEGG's general ones. This genome's genes are matched to them by orthology.
Class: Genetic Information Processing > Folding, sorting and degradation

Interactions and regulation (reference wiring, genes placed by orthology):
Key: -> activation, -| inhibition, => induced expression, =| repressed expression, --- binding, -+- dissociation, ..> indirect effect, -/- lost interaction, ... state change.
FCN78_10145 [iscS] -> FCN78_15405 [TST]
FCN78_10145 [iscS] -> tusA
tusA -> tusD
tusD -> tusC; tusE
tusE -> mnmA (binding/association)
dsrH -> tusC
FCN78_10145 [iscS] -> thiI
thiI --- FCN78_00145 [thiF]
thiS -> FCN78_00145 [thiF]

Genes:
FCN78_10145: IscS subfamily cysteine desulfurase [K04487; EC 2.8.1.7]
FCN78_15405: sulfurtransferase [K01011; EC 2.8.1.1, 2.8.1.2]
tusA (FCN78_00055): sulfurtransferase TusA [K04085; EC 2.8.1.-]
dsrH (FCN78_01405): sulfurtransferase complex subunit TusB [K07237]
tusC (FCN78_01400): sulfurtransferase complex subunit TusC [K07236]
tusD (FCN78_01395): sulfurtransferase complex subunit TusD [K07235; EC 2.8.1.-]
tusE (FCN78_05755): TusE/DsrC/DsvC family sulfur relay protein [K11179; EC 2.8.1.-]
mnmA (FCN78_09025): tRNA 2-thiouridine(34) synthase MnmA [K00566; EC 2.8.1.13]
thiI (FCN78_03535): tRNA 4-thiouridine(8) synthase ThiI [K03151; EC 2.8.1.4]
thiS (FCN78_00150): sulfur carrier protein ThiS [K03154]
FCN78_00145: HesA/MoeB/ThiF family protein [K03148; EC 2.7.7.73]
